EMBL GEMs Desulfovibrio mexicanus DSM 13116: Transport, Outer Membrane Porin
Organism: Desulfovibrio mexicanus DSM 13116
57 reactions and 4 genes.
The model file names no subsystems; reactions are grouped by the subsystem or pathway that their identifiers have in BiGG, VMH, KEGG or MetaCyc, so a group may be only a fragment of its pathway.

1. 4-hydroxy-benzyl alcohol transport via diffusion (extracellular to periplasm) (4HBAtex)
   4-Hydroxy-benzyl alcohol [extracellular space] <-> 4-Hydroxy-benzyl alcohol [periplasm]
   Genes: WP_089274055.1 or WP_089274509.1

2. Acetate transport via diffusion (extracellular to periplasm) (ACtex)
   Acetate [extracellular space] <-> Acetate [periplasm]
   Genes: WP_089274055.1 or WP_089274509.1

3. D-alanyl-D-alanine (DalaDala) transport via diffusion (extracellular to periplasm) (ALAALAtex)
   D-Alanyl-D-alanine [extracellular space] <-> D-Alanyl-D-alanine [periplasm]

4. L-alanine transport via diffusion (extracellular to periplasm) (ALAtex)
   L-Alanine [extracellular space] <-> L-Alanine [periplasm]

5. Arsenite transport via diffusion (extracellular to periplasm) (ASO3tex)
   Arsenite [extracellular space] <-> Arsenite [periplasm]

6. L-aspartate transport via diffusion (extracellular to periplasm) (ASPtex)
   L-Aspartate [extracellular space] <-> L-Aspartate [periplasm]

7. Butyrate transport via diffusion (extracellular to periplasm) (BUTtex)
   Butyrate (n-C4:0) [extracellular space] <-> Butyrate (n-C4:0) [periplasm]
   Genes: WP_089274055.1 or WP_089274509.1

8. Calcium (Ca+2) transport via diffusion (extracellular to periplasm) (CA2tex), EC 3.6.3.8
   Calcium [extracellular space] <-> Calcium [periplasm]
   Genes: WP_089274055.1 or WP_089274509.1

9. Cadmium (Cd+2) transport via diffusion (extracellular to periplasm) (CD2tex)
   Cadmium [extracellular space] <-> Cadmium [periplasm]
   Genes: WP_089274055.1 or WP_089274509.1

10. Chloride (Cl-1) transport via diffusion (extracellular to periplasm) (CLtex)
   Chloride [extracellular space] <-> Chloride [periplasm]
   Genes: WP_089274055.1 or WP_089274509.1

11. CO2 transport via diffusion (extracellular to periplasm) (CO2tex)
   CO2 [extracellular space] <-> CO2 [periplasm]
   Genes: WP_089274055.1 or WP_089274509.1

12. Cobalt (Co+2) transport via diffusion (extracellular to periplasm) (COBALT2tex)
   Co2+ [extracellular space] <-> Co2+ [periplasm]
   Genes: WP_089274055.1 or WP_089274509.1

13. Copper (Cu+2) transport via diffusion (extracellular to periplasm) (CU2tex)
   Cu2+ [extracellular space] <-> Cu2+ [periplasm]
   Genes: WP_089274055.1 or WP_089274509.1

14. Decanoate transport via diffusion (extracellular to periplasm) (DCAtex)
   Decanoate (n-C10:0) [extracellular space] <-> Decanoate (n-C10:0) [periplasm]

15. Ethanol transport via diffusion (extracellular to periplasm) (ETOHtex)
   Ethanol [extracellular space] <-> Ethanol [periplasm]
   Genes: WP_089274055.1 or WP_089274509.1

16. Formaldehyde transport via diffusion (extracellular to periplasm) (FALDtex)
   Formaldehyde [extracellular space] <-> Formaldehyde [periplasm]

17. Iron (II) transport via diffusion (extracellular to periplasm) (FE2tex)
   Fe2+ [extracellular space] <-> Fe2+ [periplasm]
   Genes: WP_089274055.1 or WP_089274509.1

18. Formate transport via diffusion (extracellular to periplasm) (FORtex)
   Formate [extracellular space] <-> Formate [periplasm]
   Genes: WP_089274055.1 or WP_089274509.1

19. Fumarate transport via diffusion (extracellular to periplasm) (FUMtex)
   Fumarate [extracellular space] <-> Fumarate [periplasm]

20. Glycero-3-phosphoethanolamine transport via diffusion (extracellular to periplasm) (G3PEtex)
   Sn-Glycero-3-phosphoethanolamine [extracellular space] <-> Sn-Glycero-3-phosphoethanolamine [periplasm]

21. D-glucuronat transport via diffusion (extracellular to periplasm) (GLCURtex)
   D-Glucuronate [extracellular space] <-> D-Glucuronate [periplasm]
   Genes: WP_089274055.1 or WP_089274509.1

22. Glycerol transport via diffusion (extracellular to periplasm) (GLYCtex)
   Glycerol [extracellular space] <-> Glycerol [periplasm]
   Genes: WP_089274055.1 or WP_089274509.1

23. H2O transport via diffusion (extracellular to periplasm) (H2Otex)
   H2O [extracellular space] <-> H2O [periplasm]
   Genes: WP_089273026.1 or WP_089273070.1 or WP_089274055.1 or WP_089274509.1 (can also be spontaneous)

24. H2s transport via diffusion (extracellular to periplasm) (H2Stex)
   Hydrogen sulfide [extracellular space] <-> Hydrogen sulfide [periplasm]

25. Hydrogen transport via diffusion (extracellular to periplasm) (H2tex)
   H2 [extracellular space] <-> H2 [periplasm]
   Genes: WP_089274055.1 or WP_089274509.1

26. L-histidine transport via diffusion (extracellular to periplasm) (HIStex)
   L-Histidine [extracellular space] <-> L-Histidine [periplasm]

27. Proton transport via diffusion (extracellular to periplasm) (Htex)
   H+ [extracellular space] <-> H+ [periplasm]
   Genes: WP_089274055.1 or WP_089274509.1

28. Hypoxanthine transport via diffusion (extracellular to periplasm) (HYXNtex)
   Hypoxanthine [extracellular space] <-> Hypoxanthine [periplasm]
   Genes: WP_089274055.1 or WP_089274509.1

29. L-isoleucine transport via diffusion (extracellular to periplasm) (ILEtex)
   L-Isoleucine [extracellular space] <-> L-Isoleucine [periplasm]
   Genes: WP_089274055.1 or WP_089274509.1

30. Potassium transport via diffusion (extracellular to periplasm) (Ktex)
   Potassium [extracellular space] <-> Potassium [periplasm]
   Genes: WP_089274055.1 or WP_089274509.1

31. L-leucine transport via diffusion (extracellular to periplasm) (LEUtex)
   L-Leucine [extracellular space] <-> L-Leucine [periplasm]
   Genes: WP_089274055.1 or WP_089274509.1

32. L-lysine transport via diffusion (extracellular to periplasm) (LYStex)
   L-Lysine [extracellular space] <-> L-Lysine [periplasm]
   Genes: WP_089274055.1 or WP_089274509.1

33. D-Malate transport via diffusion (extracellular to periplasm) (MALDtex)
   D-Malate [extracellular space] <-> D-Malate [periplasm]

34. Malate transport via diffusion (extracellular to periplasm) (MALtex)
   L-Malate [extracellular space] <-> L-Malate [periplasm]

35. Methanol transport via diffusion (extracellular to periplasm) (MEOHtex)
   Methanol [extracellular space] <-> Methanol [periplasm]
   Genes: WP_089274055.1 or WP_089274509.1

36. Magnesium (Mg+2) transport via diffusion (extracellular to periplasm) (MG2tex)
   Magnesium [extracellular space] <-> Magnesium [periplasm]
   Genes: WP_089274055.1 or WP_089274509.1

37. Manganese (Mn+2) transport via diffusion (extracellular to periplasm) (MNtex)
   Mn2+ [extracellular space] <-> Mn2+ [periplasm]
   Genes: WP_089274055.1 or WP_089274509.1

38. Sodium transport via diffusion (extracellular to periplasm) (NAtex)
   Sodium [extracellular space] <-> Sodium [periplasm]
   Genes: WP_089274055.1 or WP_089274509.1

39. Ammonia transport via diffusion (extracellular to periplasm) (NH4tex)
   Ammonium [extracellular space] <-> Ammonium [periplasm]
   Genes: WP_089274055.1 or WP_089274509.1 (can also be spontaneous)

40. Nickel transport via diffusion (extracellular to periplasm) (NI2tex)
   Nickel [extracellular space] <-> Nickel [periplasm]
   Genes: WP_089274055.1 or WP_089274509.1

41. Nitrite transport via diffusion (extracellular to periplasm) (NO2tex)
   Nitrite [extracellular space] <-> Nitrite [periplasm]
   Genes: WP_089274055.1 or WP_089274509.1

42. Nitrate transport via diffusion (extracellular to periplasm) (NO3tex)
   Nitrate [extracellular space] <-> Nitrate [periplasm]
   Genes: WP_089274055.1 or WP_089274509.1

43. Oxaloacetate transport via diffusion extracellular to periplasm (OAAtex), EC 5.3.2.2
   Oxaloacetate [extracellular space] <-> Oxaloacetate [periplasm]

44. Octanoate transport via diffusion (extracellular to periplasm) (OCTAtex)
   Octanoate (n-C8:0) [extracellular space] <-> Octanoate (n-C8:0) [periplasm]

45. Ornithine transport via diffusion (extracellular to periplasm) (ORNtex)
   Ornithine [extracellular space] <-> Ornithine [periplasm]

46. Orotate transport via diffusion (extracellular to periplasm) (OROTtex)
   Orotate [extracellular space] <-> Orotate [periplasm]

47. Phosphate transport via diffusion (extracellular to periplasm) (PItex)
   Phosphate [extracellular space] <-> Phosphate [periplasm]
   Genes: WP_089274055.1 or WP_089274509.1

48. Propionate transport via diffusion (PPAtex)
   Propionate (n-C3:0) [extracellular space] <-> Propionate (n-C3:0) [periplasm]
   Genes: WP_089274055.1 or WP_089274509.1

49. Putrescine transport via diffusion (extracellular to periplasm) (PTRCtex)
   Putrescine [extracellular space] <-> Putrescine [periplasm]

50. Pyruvate transport via diffusion (extracellular to periplasm) (PYRtex)
   Pyruvate [extracellular space] <-> Pyruvate [periplasm]
   Genes: WP_089274055.1 or WP_089274509.1

51. Sulfite transport via diffusion (extracellular to periplasm) (SO3tex)
   Sulfite [extracellular space] <-> Sulfite [periplasm]
   Genes: WP_089274055.1 or WP_089274509.1

52. Sulfate transport via diffusion (extracellular to periplasm) (SO4tex)
   Sulfate [extracellular space] <-> Sulfate [periplasm]
   Genes: WP_089274055.1 or WP_089274509.1

53. L-threonine transport via diffusion (extracellular to periplasm) (THRtex)
   L-Threonine [extracellular space] <-> L-Threonine [periplasm]

54. Thiosulfate transport via diffusion (extracellular to periplasm) (TSULtex)
   Thiosulfate [extracellular space] <-> Thiosulfate [periplasm]
   Genes: WP_089274055.1 or WP_089274509.1

55. Uracil transport via diffusion (extracellular to periplasm) (URAtex)
   Uracil [extracellular space] <-> Uracil [periplasm]

56. L-valine transport via diffusion (extracellular to periplasm) (VALtex)
   L-Valine [extracellular space] <-> L-Valine [periplasm]
   Genes: WP_089274055.1 or WP_089274509.1

57. Zinc (Zn+2) transport via diffusion (extracellular to periplasm) (Zn2tex)
   Zinc [extracellular space] <-> Zinc [periplasm]
   Genes: WP_089274055.1 or WP_089274509.1

Genes: WP_089274055.1, WP_089274509.1, WP_089273026.1, WP_089273070.1